Organism: Alkalilimnicola ehrlichii MLHE-1. Proteins placed by automatic annotation (unreviewed entries).

Sub-pathway: pyridoxine 5'-phosphate from D-erythrose 4-phosphate
Step 3 of 5: phosphoserine transaminase (EC 2.6.1.52). Genes: serC (Mlg_0924, Q0AA59)
  O-phospho-L-serine + 2-oxoglutarate = 3-phosphooxypyruvate + L-glutamate [RHEA:14329]
  4-(phosphooxy)-L-threonine + 2-oxoglutarate = (R)-3-hydroxy-2-oxo-4-phosphooxybutanoate + L-glutamate [RHEA:16573]
Step 4 of 5: 4-hydroxythreonine-4-phosphate dehydrogenase (EC 1.1.1.262). Genes: pdxA (Mlg_0201, Q0AC81)
  4-(phosphooxy)-L-threonine + NAD(+) = 3-amino-2-oxopropyl phosphate + CO2 + NADH [RHEA:32275]
Step 5 of 5: pyridoxine 5'-phosphate synthase (EC 2.6.99.2). Genes: pdxJ (Mlg_1350, Q0A8Y8)
  3-amino-2-oxopropyl phosphate + 1-deoxy-D-xylulose 5-phosphate = pyridoxine 5'-phosphate + phosphate + 2 H2O + H(+) [RHEA:15265]

Pathway: pyridoxine 5'-phosphate biosynthesis (cofactor biosynthesis) in Alkalilimnicola ehrlichii MLHE-1.
